5-phospho-alpha-D-ribose 1-diphosphate biosynthesis in Microcebus murinus

Class: Metabolic intermediate biosynthesis. Proteins placed by automatic annotation (unreviewed entries).

Sub-pathway: 5-phospho-alpha-D-ribose 1-diphosphate from D-ribose 5-phosphate (route I)
Step 1 of 1: ribose-phosphate diphosphokinase (EC 2.7.6.1). Genes: PRPS2 (A0A8B7HQX7)
  D-ribose 5-phosphate + ATP = 5-phospho-alpha-D-ribose 1-diphosphate + AMP + H(+) [RHEA:15609]

Not placed at a step:
Other members. Genes: PRPS1 (A0A8C5VJT8), ENSMICG00000037653.2 (A0A8C5VQ35)
